Lipoprotein biosynthesis (diacylglyceryl transfer) in Lysobacter enzymogenes

Class: Protein modification. Proteins placed by automatic annotation (unreviewed entries).

Member: phosphatidylglycerol--prolipoprotein diacylglyceryl transferase (EC 2.5.1.145). Genes: lgt (GLE_3921, A0A0S2DLS7)
  L-cysteinyl-[prolipoprotein] + a 1,2-diacyl-sn-glycero-3-phospho-(1'-sn-glycerol) = an S-1,2-diacyl-sn-glyceryl-L-cysteinyl-[prolipoprotein] + sn-glycerol 1-phosphate + H(+) [RHEA:56712]
